A KEGG organism pathway
Organism: Burkholderia gladioli ATCC 10248 (Prokaryotes > Bacteria > Betaproteobacteria > Burkholderia)
Genes are placed on KEGG's reference pathway by orthology. The organism may not use every step.

## Reaction sequence 1
1) 5-Phospho-alpha-D-ribose 1-diphosphate <=> 1-(5-Phospho-D-ribosyl)-ATP. 1-(5-Phospho-D-ribosyl)-ATP + Diphosphate <=> ATP + 5-Phospho-alpha-D-ribose 1-diphosphate (R01071, EC 2.4.2.17). Catalysed by ATP phosphoribosyltransferase: hisG (BM43_1767); ATP phosphoribosyltransferase regulatory subunit: hisZ (BM43_3597).
2) 1-(5-Phospho-D-ribosyl)-ATP => Phosphoribosyl-AMP. 1-(5-Phospho-D-ribosyl)-ATP + H2O <=> Phosphoribosyl-AMP + Diphosphate (R04035, EC 3.6.1.31). Catalysed by phosphoribosyl-ATP pyrophosphohydrolase: hisE (BM43_1776).
3) Phosphoribosyl-AMP => 5-(5-Phospho-D-ribosylaminoformimino)-1-(5-phosphoribosyl)-imidazole-4-carboxamide. Phosphoribosyl-AMP + H2O <=> 5-(5-Phospho-D-ribosylaminoformimino)-1-(5-phosphoribosyl)-imidazole-4-carboxamide (R04037, EC 3.5.4.19). Catalysed by phosphoribosyl-AMP cyclohydrolase: BM43_1775, BM43_6929.
4) 5-(5-Phospho-D-ribosylaminoformimino)-1-(5-phosphoribosyl)-imidazole-4-carboxamide <=> N-(5'-Phospho-D-1'-ribulosylformimino)-5-amino-1-(5''-phospho-D-ribosyl)-4-imidazolecarboxamide (R04640, EC 5.3.1.16). Catalysed by phosphoribosylformimino-5-aminoimidazole carboxamide ribotide isomerase: hisA (BM43_1773).
5) N-(5'-Phospho-D-1'-ribulosylformimino)-5-amino-1-(5''-phospho-D-ribosyl)-4-imidazolecarboxamide => D-erythro-1-(Imidazol-4-yl)glycerol 3-phosphate. N-(5'-Phospho-D-1'-ribulosylformimino)-5-amino-1-(5''-phospho-D-ribosyl)-4-imidazolecarboxamide + L-Glutamine <=> D-erythro-1-(Imidazol-4-yl)glycerol 3-phosphate + 1-(5'-Phosphoribosyl)-5-amino-4-imidazolecarboxamide + L-Glutamate (R04558, EC 4.3.2.10). Catalysed by imidazole glycerol-phosphate synthase subunit HisF: hisF (BM43_1774); imidazole glycerol-phosphate synthase subunit HisH: hisH (BM43_1772).
6) D-erythro-1-(Imidazol-4-yl)glycerol 3-phosphate => 3-(Imidazol-4-yl)-2-oxopropyl phosphate. D-erythro-1-(Imidazol-4-yl)glycerol 3-phosphate <=> 3-(Imidazol-4-yl)-2-oxopropyl phosphate + H2O (R03457, EC 4.2.1.19). Catalysed by imidazoleglycerol-phosphate dehydratase: BM43_1770.
7) 3-(Imidazol-4-yl)-2-oxopropyl phosphate <=> L-Histidinol phosphate. L-Histidinol phosphate + 2-Oxoglutarate <=> 3-(Imidazol-4-yl)-2-oxopropyl phosphate + L-Glutamate (R03243, EC 2.6.1.9). Catalysed by histidinol-phosphate aminotransferase: BM43_2863, hisC (BM43_1007), hisC (BM43_1769).
8) L-Histidinol phosphate => L-Histidinol. L-Histidinol phosphate + H2O <=> L-Histidinol + Orthophosphate (R03013, EC 3.1.3.15). Catalysed by histidinol-phosphatase: hisN (BM43_4393).
9) L-Histidinol => L-Histidinal. L-Histidinol + NAD+ <=> L-Histidinal + NADH + H+ (R03012, EC 1.1.1.23). Catalysed by histidinol dehydrogenase: hisD (BM43_1768).
10) L-Histidinal => L-Histidine. L-Histidinal + H2O + NAD+ <=> L-Histidine + NADH + H+ (R01163, EC 1.1.1.23). Catalysed by histidinol dehydrogenase: hisD.

## Reaction sequence 2
1) L-Histidine => Urocanate. L-Histidine <=> Urocanate + Ammonia (R01168, EC 4.3.1.3). Catalysed by histidine ammonia-lyase: BM43_3324, hutH (BM43_302), BM43_4000.
2) Urocanate => 4-Imidazolone-5-propanoate. 4-Imidazolone-5-propanoate <=> Urocanate + H2O (R02914, EC 4.2.1.49). Catalysed by urocanate hydratase: hutU (BM43_3326), hutU (BM43_300).
3) 4-Imidazolone-5-propanoate => N-Formimino-L-glutamate. 4-Imidazolone-5-propanoate + H2O <=> N-Formimino-L-glutamate (R02288, EC 3.5.2.7). Catalysed by imidazolonepropionase: hutI (BM43_298).
4) N-Formimino-L-glutamate => N-Formyl-L-glutamate. N-Formimino-L-glutamate + H2O <=> N-Formyl-L-glutamate + Ammonia (R02286, EC 3.5.3.13). Catalysed by formimidoylglutamate deiminase: hutF (BM43_7116), hutF (BM43_297).
5) N-Formyl-L-glutamate => L-Glutamate. N-Formyl-L-glutamate + H2O <=> Formate + L-Glutamate (R00525, EC 3.5.1.68). Catalysed by N-formylglutamate deformylase: hutG (BM43_296), hutG (BM43_7117).

## Further reactions
* L-Histidine => Hercynine. L-Histidine + 3 S-Adenosyl-L-methionine + H+ <=> Hercynine + 3 S-Adenosyl-L-homocysteine (R01169, EC 2.1.1.44). Catalysed by L-histidine Nalpha-methyltransferase: egtD (BM43_5978).
* Imidazole-4-acetaldehyde => Imidazole-4-acetate. Imidazole-4-acetaldehyde + NAD+ + H2O <=> Imidazole-4-acetate + NADH + H+ (R04065, EC 1.2.1.3). Catalysed by aldehyde dehydrogenase (NAD+): BM43_2944, BM43_4017, BM43_4646, BM43_614, BM43_4438, BM43_6264.

This pathway is Histidine metabolism - Burkholderia gladioli ATCC 10248.
KEGG pathway bgo00340
Class: Metabolism > Amino acid metabolism

## Modules complete in this genome
* Histidine biosynthesis, PRPP => histidine (M00026)
* Histidine degradation, histidine => N-formiminoglutamate => glutamate (M00045)
